EMBL GEMs Desulfamplus magnetovallimortis: Oxidative Phosphorylation
Organism: Desulfamplus magnetovallimortis
16 reactions and 13 genes.
The model file names no subsystems; reactions are grouped by the subsystem or pathway that their identifiers have in BiGG, VMH, KEGG or MetaCyc, so a group may be only a fragment of its pathway.

reaction | equation | compartment | EC | gene rule | PMID
CA2abc: Calcium transport via ABC system | ATP [cytosol] + H2O [cytosol] + Calcium [extracellular space] => ADP [cytosol] + Calcium [cytosol] + H+ [cytosol] + Phosphate [cytosol] | several | 3.6.3.8 | WP_080801273.1 | -
FDH2: Formate dehydrogenase (quinone-8: 2 protons) | Formate [cytosol] + 3 H+ [cytosol] + Ubiquinone-8 [cytosol] => CO2 [cytosol] + Ubiquinol-8 [cytosol] + 2 H+ [extracellular space] | several | 1.2.2.1 | WP_080808340.1 | -
G3PD5: Glycerol-3-phosphate dehydrogenase (ubiquinone-8) | Glycerol 3-phosphate + Ubiquinone-8 => Dihydroxyacetone phosphate + Ubiquinol-8 | cytosol | - | WP_080797743.1 | -
L_LACD2: L-Lactate dehydrogenase (ubiquinone) | L-Lactate + Ubiquinone-8 => Pyruvate + Ubiquinol-8 | cytosol | 1.1.2.3 | WP_080805028.1 | -
NADPHQR2: NADPH Quinone Reductase (Ubiquinone-8) | H+ + Nicotinamide adenine dinucleotide phosphate - reduced + Ubiquinone-8 => Nicotinamide adenine dinucleotide phosphate + Ubiquinol-8 | cytosol | - | WP_080801341.1 | -
NADTRHD: NAD transhydrogenase | Nicotinamide adenine dinucleotide + Nicotinamide adenine dinucleotide phosphate - reduced => Nicotinamide adenine dinucleotide - reduced + Nicotinamide adenine dinucleotide phosphate | cytosol | 1.6.1.3 | WP_080798422.1 | -
NTRIR2x: Nitrite Reductase (NADH) | 5 H+ + 3 Nicotinamide adenine dinucleotide - reduced + Nitrite => 2 H2O + 3 Nicotinamide adenine dinucleotide + Ammonium | cytosol | 1.7.1.4 | WP_080804361.1 | -
QRr | H+ + Nicotinamide adenine dinucleotide phosphate - reduced + Ubiquinone => Nicotinamide adenine dinucleotide phosphate + Ubiquinol | cytosol | - | WP_087881779.1 | -
TRDR: Thioredoxin reductase (NADPH) | H+ + Nicotinamide adenine dinucleotide phosphate - reduced + Oxidized thioredoxin => Nicotinamide adenine dinucleotide phosphate + Reduced thioredoxin | cytosol | 1.8.1.9 | WP_080805180.1 or WP_080806940.1 or WP_080809211.1 | -
G3PD6: Glycerol-3-phosphate dehydrogenase (menaquinone-8) | Glycerol 3-phosphate + Menaquinone 8 => Dihydroxyacetone phosphate + Menaquinol 8 | cytosol | - | WP_080797743.1 | -
TMAOR1e: Trimethylamine N-oxide reductase (menaquinol 8) | Menaquinol 8 [cytosol] + H+ [extracellular space] + Trimethylamine N-oxide [extracellular space] => Menaquinone 8 [cytosol] + H2O [extracellular space] + Trimethylamine [extracellular space] | several | - | WP_080800700.1 and WP_080807198.1 | -
L_LACD3: L-Lactate dehydrogenase (menaquinone) | L-Lactate + Menaquinone 8 => Menaquinol 8 + Pyruvate | cytosol | 1.1.2.3 | WP_080805028.1 | -
NADPHQR3: NADPH Quinone Reductase (Menaquinone-8) | H+ + Menaquinone 8 + Nicotinamide adenine dinucleotide phosphate - reduced => Menaquinol 8 + Nicotinamide adenine dinucleotide phosphate | cytosol | - | WP_080801341.1 | -
G3PD7: Glycerol-3-phosphate dehydrogenase (demethylmenaquinone-8) | 2-Demethylmenaquinone 8 + Glycerol 3-phosphate => 2-Demethylmenaquinol 8 + Dihydroxyacetone phosphate | cytosol | 1.1.99.5 | WP_080797743.1 | -
TMAOR2e: Trimethylamine N-oxide reductase (demethylmenaquinol 8) | 2-Demethylmenaquinol 8 [cytosol] + H+ [extracellular space] + Trimethylamine N-oxide [extracellular space] => 2-Demethylmenaquinone 8 [cytosol] + H2O [extracellular space] + Trimethylamine [extracellular space] | several | - | WP_080800700.1 and WP_080807198.1 | -
NADPHQR4: NADPH Quinone Reductase (2-Demethylmenaquinone-8) | 2-Demethylmenaquinone 8 + H+ + Nicotinamide adenine dinucleotide phosphate - reduced => 2-Demethylmenaquinol 8 + Nicotinamide adenine dinucleotide phosphate | cytosol | - | WP_080801341.1 | -

Genes: WP_080801273.1, WP_080808340.1, WP_080797743.1, WP_080805028.1, WP_080801341.1, WP_080798422.1, WP_080804361.1, WP_087881779.1, WP_080800700.1, WP_080807198.1, WP_080805180.1, WP_080806940.1, WP_080809211.1